A KEGG organism pathway
Organism: Brooklawnia propionicigenes (Prokaryotes > Bacteria > Actinomycetota > Brooklawnia)
Derived from the reference map by orthology, which does not show that the pathway is active here.

## Genes
  rpoB (brsh051_21670): DNA-directed RNA polymerase subunit beta [K03043; EC 2.7.7.6]
  brsh051_21680: DNA-directed RNA polymerase subunit beta' [K03046; EC 2.7.7.6]
  brsh051_22070: DNA-directed RNA polymerase subunit alpha [K03040; EC 2.7.7.6]
  brsh051_28850: hypothetical protein [K03060; EC 2.7.7.6]

This pathway is RNA polymerase - Brooklawnia propionicigenes.
KEGG pathway broo03020
Class: Genetic Information Processing > Transcription
